Transport, plasma membrane (Nucleotides) in Aspergillus oryzae
Subsystem of pAo_NRRL_3483 (panAsp-GEM), a genome-scale metabolic model of Aspergillus oryzae. It holds 4 reactions and 2 genes.

- uracil [extracellular] → uracil [cytoplasm]. Uracil permease, encoded by cluster_6815.
- cytosine [extracellular] → cytosine [cytoplasm]. Purine-cytosine permease, encoded by cluster_3674.
- adenine [extracellular] → adenine [cytoplasm]. Purine-cytosine permease, encoded by cluster_3674.
- guanine [extracellular] → guanine [cytoplasm]. Purine-cytosine permease, encoded by cluster_3674.

Genes: cluster_6815, cluster_3674